Pathway: Viral life cycle - HIV-1 - Duganella dendranthematis
KEGG pathway dug03250
Organism: Duganella dendranthematis (Prokaryotes > Bacteria > Betaproteobacteria > Duganella)
Projected from a reference pathway through KEGG orthologs, so not all of it need apply to this organism.
Class: Genetic Information Processing > Information processing in viruses

Genes
- HH213_22400: peptidyl-prolyl cis-trans isomerase [K03767; EC 5.2.1.8]
